Gut microbiome atlas model msp_1508, a genome-scale metabolic model of unclassified Ruminococcaceae (metagenomic species pangenome msp_1508): subsystems with one or two reactions
The model file names no subsystems; reactions are grouped by the subsystem or pathway that their identifiers have in BiGG, VMH, KEGG or MetaCyc, so a group may be only a fragment of its pathway.

- 2 O2- -> O2 + H2O2 in the cytosol. Superoxide:superoxide oxidoreductase (EC 1.15.1.1), no gene assigned.
Subsystem: superoxide radicals degradation

- L-Alanine <-> D-Alanine in the cytosol. L-Alanine racemase (EC 5.1.1.1), no gene assigned.
Subsystem: D-Alanine metabolism

- MTTL + O-Acetyl-L-homoserine -> Acetate + L-Methionine + H+ in the cytosol. O-Acetyl-L-homoserine acetate-lyase (adding methanethiol) (EC 2.5.1.49, 4.2.99.10), no gene assigned.
Subsystem: S-methyl-5-thio-alpha-D-ribose 1-phosphate degradation II

- H2O + Phosphonoacetaldehyde -> Phosphate + Acetaldehyde in the cytosol. 2-Phosphonoacetaldehyde phosphonohydrolase (EC 3.11.1.1), no gene assigned.
Subsystem: Phosphonate and phosphinate metabolism

- NADP + D-glucose-6-phosphate <-> NADPH + H+ + 6-phospho-D-glucono-1-5-lactone in the cytosol. D-Glucose-6-phosphate:NADP+ 1-oxoreductase (EC 1.1.1.49), no gene assigned.
Subsystem: pentose phosphate pathway (oxidative branch) I

- D-Glucose + D-Fructose -> Gluconolactone + Sorbitol in the cytosol. D-Glucose:D-fructose oxidoreductase (EC 1.1.99.28), no gene assigned.
Subsystem: sorbitol biosynthesis II

- 2-Oxoglutarate + beta-Alanine <-> L-Glutamate + 3-Oxopropanoate in the cytosol. 3-Aminopropanoate:2-oxoglutarate aminotransferase (EC 2.6.1.19, 2.6.1.55), no gene assigned.
Subsystem: beta-Alanine metabolism

- ATP + CoA + H+ + Propionate -> PPi + AMP + Propionyl-CoA in the cytosol. Propanoate:CoA ligase (AMP-forming) (EC 6.2.1.17, 6.2.1.1), no gene assigned.
Subsystem: beta-alanine biosynthesis II

- D-fructose-6-phosphate + Glyceraldehyde3-phosphate <-> D-Xylulose5-phosphate + D-Erythrose4-phosphate in the cytosol. D-Fructose 6-phosphate:D-glyceraldehyde-3-phosphate glycolaldehyde (EC 2.2.1.1), no gene assigned.
- Sedoheptulose 1,7-bisphosphate <-> Glycerone-phosphate + D-Erythrose4-phosphate in the cytosol. Sedoheptulose 1,7-bisphosphate D-glyceraldehyde-3-phosphate-lyase (EC 4.1.2.13), no gene assigned.
Subsystem: Carbon fixation in photosynthetic organisms

- PPi + Biotinyl-5-AMP -> ATP + H+ + BIOT in the cytosol. Biotin:CoA ligase (AMP-forming) (EC 6.2.1.11, 6.3.4.9, 6.3.4.10, 6.3.4.11, 6.3.4.15), no gene assigned.
- Biotinyl-5-AMP + Apo-[carboxylase] -> AMP + Holo-[carboxylase] in the cytosol. Biotinyl-5'-AMP:apo-[carboxylase] ligase (AMP-forming) (EC 6.3.4.9, 6.3.4.10, 6.3.4.11, 6.3.4.15), no gene assigned.
Subsystem: Biotin metabolism

- ADP + Carbamoylphosphate -> ATP + H+ + Carbamate in the cytosol. ATP:carbamate phosphotransferase (EC 2.7.2.2), no gene assigned.
- O2 + FMNH2 + Ethylnitronate -> H2O + FMN + Acetaldehyde + Nitrite in the cytosol. ethylnitronate:oxygen 2-oxidoreductase (nitrite-forming) (EC 1.13.12.16), no gene assigned.
Subsystem: Nitrogen metabolism

- NAD + 2,3-Dihydroxy-2,3-dihydrobenzoate -> NADH + H+ + 2,3-Dihydroxybenzoate in the cytosol. 2,3-dihydro-2,3-dihydroxybenzoate:NAD+ oxidoreductase (EC 1.3.1.28), no gene assigned.
Subsystem: Biosynthesis of siderophore group nonribosomal peptides

- UDP-galactose + Undecaprenylphosphate <-> UMP + alpha-D-Galactosyl-diphosphoundecaprenol in the cytosol. UDP galactose:undecaprenyl-phosphate galactose phosphotransferase (EC 2.7.8.6), no gene assigned.
Subsystem: succinoglycan biosynthesis

- NADH + H+ + 5-Dehydrogluconate -> NAD + GLCN in the cytosol. D-Gluconate:NAD+ 5-oxidoreductase (EC 1.1.1.69), no gene assigned.
- NADPH + H+ + 5-Dehydrogluconate -> NADP + GLCN in the cytosol. D-Gluconate:NADP+ 5-oxidoreductase (EC 1.1.1.69), no gene assigned.
Subsystem: L-idonate degradation

- NADH + H+ + Retinal -> NAD + Retinol in the cytosol. Retinol:NAD+ oxidoreductase (EC 1.1.1.105, 1.1.1.1), no gene assigned.
Subsystem: Retinol metabolism

- Pyruvate + L-Aspartate4-semialdehyde -> 2 H2O + H+ + Dihydrodipicolinate in the cytosol. L-Aspartate-4-semialdehyde hydro-lyase (adding pyruvate and (EC 4.2.1.52), no gene assigned.
Subsystem: L-lysine biosynthesis I

- H2O + (R)-Amygdalin -> D-Glucose + (R)-Prunasin in the cytosol. amygdalin beta-glucosidase (EC 3.2.1.117), no gene assigned.
- H2O + (R)-Prunasin -> D-Glucose + Mandelonitrile in the cytosol. (R)-Prunasin beta-D-glucohydrolase (EC 3.2.1.118), no gene assigned.
Subsystem: Cyanoamino acid metabolism

- 2-Oxoglutarate + dTDP-4-amino-4,6-dideoxy-D-glucose -> L-Glutamate + dTDP-4-oxo-6-deoxy-D-glucose in the cytosol. dTDP-4-amino-4,6-dideoxy-D-glucose:2-oxoglutarate aminotransferase (EC 2.6.1.33), no gene assigned.
Subsystem: Polyketide sugar unit biosynthesis

- NADH + H+ + D-Lactaldehyde -> NAD + (R)-1,2-Propanediol in the cytosol. (R)-Propane-1,2-diol:NAD+ oxidoreductase (EC 1.1.1.77), no gene assigned.
Subsystem: methylglyoxal degradation VI

- H2O + Indole-3-acetamide -> NH3 + Indoleacetate in the cytosol. Indole-3-acetamide amidohydrolase (EC 3.5.1.4), no gene assigned.
Subsystem: Tryptophan metabolism

- O-Acetyl-L-serine + Selenide <-> Acetate + H+ + Selenocysteine in the cytosol. O3-Acetyl-L-serine acetate-lyase (adding hydrogen sulfide) (EC 2.5.1.47), no gene assigned.
Subsystem: superpathway of seleno-compound metabolism

- 2-Oxoglutarate + dTDP-4-amino-4,6-dideoxy-D-galactose -> L-Glutamate + dTDP-4-oxo-6-deoxy-D-glucose in the cytosol. dTDP-4-amino-4,6-dideoxy-D-galactose:2-oxoglutarate aminotransferase (EC 2.6.1.59, 2.6.1.33), no gene assigned.
Subsystem: enterobacterial common antigen biosynthesis

- H2O + 3-Ketolactose -> beta-D-Glucose + 3-Keto-beta-D-galactose in the cytosol. 3-Ketolactose galactohydrolase (EC 3.2.1.23), no gene assigned.
Subsystem: lactose degradation II

- NADH + H+ + 3,4-Dihydroxymandelaldehyde -> NAD + 3,4-Dihydroxyphenylethyleneglycol in the cytosol. 3,4-Dihydroxyphenylethyleneglycol:NAD+ oxidoreductase (EC 1.1.1.1), no gene assigned.
Subsystem: Tyrosine metabolism

- H2O + beta-D-Glucosyl-2-coumarinate -> D-Glucose + 2-Coumarinate in the cytosol. beta-D-Glucosyl-2-coumarinate glucohydrolase (EC 3.2.1.21), no gene assigned.
Subsystem: Phenylpropanoid biosynthesis

- H2O + Chloroacetic acid <-> H+ + Cl- + Glycolate in the cytosol. Chloroacetic acid halidohydrolase (EC 3.8.1.2, 3.8.1.3), no gene assigned.
Subsystem: Chlorocyclohexane and chlorobenzene degradation

- Acetate + Lactoyl-CoA <-> Acetyl-CoA + L-Lactate in the cytosol. rxn03798 (EC 2.8.3.1), no gene assigned.
Subsystem: Styrene degradation

- ribose-5-phosphate + Aminofructose 6-phosphate -> Sedoheptulose7-phosphate + Iminoerythrose 4-phosphate in the cytosol. sedoheptulose-7-phosphate:D-glyceraldehyde-3-phosphate (EC 2.2.1.1), no gene assigned.
Subsystem: Biosynthesis of ansamycins

- NADH + H+ + 1-Naphthaldehyde -> NAD + 1-Naphthalenemethanol in the cytosol. alcohol:NAD+ oxidoreductase (EC 1.1.1.1), no gene assigned.
- NADH + H+ + 2-Naphthaldehyde -> NAD + (2-Naphthyl)methanol in the cytosol. alcohol:NAD+ oxidoreductase (EC 1.1.1.1), no gene assigned.
Subsystem: Naphthalene degradation

- NADP + 1,2-Dihydronaphthalene-1,2-diol -> NADPH + H+ + 1,2-Naphthalenediol in the cytosol. 1,2-Dihydronaphthalene-1,2-diol dehydrogenase (EC 1.3.1.20), no gene assigned.
Subsystem: Metabolism of xenobiotics by cytochrome P450

- NADH + H+ + RCHO -> NAD + 1-Alcohol in the cytosol. primary_alcohol:NAD+ oxidoreductase (EC 1.1.1.1, 1.1.1.71), no gene assigned.
- NAD + Reduced rubredoxin <-> NADH + H+ + Oxidized rubredoxin in the cytosol. Rubredoxin:NAD+ oxidoreductase (EC 1.18.1.1, 1.18.1.4), no gene assigned.
Subsystem: Fatty Acid Degradation

- GDP-mannose + Dolichyl phosphate <-> GDP + Dolichyl phosphate D-mannose in the cytosol. GDPmannose:dolichyl-phosphate O-beta-D-mannosyltransferase (EC 2.4.1.83), no gene assigned.
Subsystem: N-Glycan biosynthesis

- NADPH + H+ + O-Alkylglycerone phosphate -> NADP + 1-Alkyl-sn-glycero-3-phosphate in the cytosol. rxn06663 (EC 1.1.1.101), no gene assigned.
Subsystem: Ether lipid metabolism

- H2O + GM2 -> N-Acetyl-D-chondrosamine + GM3 in the cytosol. N-Acetyl-D-galactosaminyl-(N-acetylneuraminyl)-D-galactosyl-D- (EC 3.2.1.52), no gene assigned.
Subsystem: Glycosphingolipid biosynthesis - ganglio series

- H2O + Penam -> H+ + Penicilloic acid in the cytosol. Penicillin hydrolase (EC 3.5.2.6), no gene assigned.
Subsystem: Penicillin and cephalosporin biosynthesis

- 2 ATP + NH3 + H2CO3 -> 2 ADP + Phosphate + H+ + Carbamoylphosphate in the cytosol. rxn07456 (EC 6.3.5.5), no gene assigned.
Subsystem: UREA CYCLE

- H2O + Ala-Ala <-> 2 D-Alanine in the cytosol. D-Ala-D-Ala dipeptidase (EC 3.4.13.22, 3.4.17.14), no gene assigned.
Subsystem: vancomycin resistance I

- H2O + L-Galactose 1-phosphate -> Phosphate + H+ + L-Galactose in the cytosol. rxn07489 (EC 3.1.3.-), no gene assigned.
- H2O + L-Ascorbate 6-phosphate -> 3-keto-L-gulonate-6-phosphate in the cytosol. L-ascorbate 6-phosphate lactonase (EC 3.1.1.-), no gene assigned.
Subsystem: Ascorbate and aldarate metabolism

- NADPH + H+ + 3-Oxostearoyl-CoA -> NADP + 3-Hydroxystearoyl-CoA in the cytosol. rxn07573 (EC 1.1.1.-), no gene assigned.
Subsystem: Biosynthesis of unsaturated fatty acids

- NADH + H+ + (2E)-Hexadecenoyl-[acp] -> NAD + Palmitoyl-ACP in the cytosol. enoyl-[acyl-carrier-protein] reductase (NADH) (n-C16:0) (EC 1.3.1.9), no gene assigned.
Subsystem: superpathway of fatty acid biosynthesis II (plant)

- Glycerol-3-phosphate + strcoa -> CoA + 1-octadecanoyl-sn-glycerol 3-phosphate in the cytosol. stearoyl-glycerol-3-phosphate O-acyltransferase (EC 2.3.1.15), no gene assigned.
Subsystem: superpathway of phospholipid biosynthesis I (bacteria)

- NADPH + H+ + 1,5-Anhydro-D-fructose -> NADP + 1,5-Anhydro-D-mannitol in the cytosol. 1,5-anhydro-D-mannitol:NADP+ oxidoreductase (EC 1.1.1.292), no gene assigned.
Subsystem: 1,5-anhydrofructose degradation

- NAD + trans-3-Chloro-2-propene-1-ol <-> NADH + H+ + 3-Chloroallyl aldehyde in the cytosol. trans-3-Chloro-2-propene-1-ol:NAD+ oxidoreductase (EC 1.1.1.1), no gene assigned.
- NAD + cis-3-Chloro-2-propene-1-ol <-> NADH + H+ + cis-3-Chloroallyl aldehyde in the cytosol. cis-3-Chloro-2-propene-1-ol:NAD+ oxidoreductase (EC 1.1.1.1), no gene assigned.
Subsystem: Chloroalkane and chloroalkene degradation

- NADP + L-Sorbosonate <-> NADPH + H+ + 2,5-diketo-D-gluconate in the cytosol. 2-dehydro-L-idonate:NADP+ 5-oxidoreductase (EC 1.1.1.274), no gene assigned.
Subsystem: ketogluconate metabolism

- ADP [cytosol] + Phosphate [cytosol] + 4 H+ [extracellularC] -> H2O [cytosol] + ATP [cytosol] + 3 H+ [cytosol]. ATP synthase (four protons for one ATP) (periplasm) (EC 3.6.3.14, 7.1.2.2), no gene assigned.
Subsystem: ATP biosynthesis

- ADP + Phosphate + Isovaleryl-CoA -> ATP + CoA + Isovaleric acid in the cytosol. 4-Methyl-2-oxopentanoate:NAD+ oxidoreductase (EC 1.2.1.25), no gene assigned.
Subsystem: L-leucine degradation I